Organism: Capsicum annuum
Source: MapMan bin assignment (PLAZA 5.0)

Genes assigned to this bin (1):
- CAN.G475.14

MapMan bin: Vesicle trafficking > post-Golgi trafficking > vesicle tethering > RAB-GTPase membrane association > RAB-GTPase geranylgeranyltransferase (RGT) complex > subunit alpha
Identifier: 22.3.4.4.1.1
Parent bin: Vesicle trafficking > post-Golgi trafficking > vesicle tethering > RAB-GTPase membrane association > RAB-GTPase geranylgeranyltransferase (RGT) complex
